Pathway: Steroid degradation - Xylanimonas protaetiae
KEGG pathway xya00984
Organism: Xylanimonas protaetiae (Prokaryotes > Bacteria > Actinomycetota > Xylanimonas)
Derived from the reference map by orthology, which does not show that the pathway is active here.
Class: Metabolism > Xenobiotics biodegradation and metabolism

Reactions:
  Cholesterol => Cholest-4-en-3-one. Cholesterol + Oxygen <=> Cholest-4-en-3-one + Hydrogen peroxide (R01459, EC 1.1.3.6). Catalysed by cholesterol oxidase: ET471_15930.
  3-[(3aS,4S,5R,7aS)-5-Hydroxy-7a-methyl-1-oxooctahydro-1H-inden-4-yl]-3-oxopropanoyl-CoA => Acetyl-CoA + (3aS,4S,5R,7aS)-5-Hydroxy-7a-methyl-1-oxooctahydro-1H-indene-4-carboxyl-CoA. 3-[(3aS,4S,5R,7aS)-5-Hydroxy-7a-methyl-1-oxooctahydro-1H-inden-4-yl]-3-oxopropanoyl-CoA + CoA <=> (3aS,4S,5R,7aS)-5-Hydroxy-7a-methyl-1-oxooctahydro-1H-indene-4-carboxyl-CoA + Acetyl-CoA (R13479, EC 2.3.1.16). Catalysed by acetyl-CoA acyltransferase: ET471_15270.
  9-Carboxy-6-methyl-3,7-dioxononanoyl-CoA => Acetyl-CoA + 7-Carboxy-4-methyl-5-oxoheptanoyl-CoA. 9-Carboxy-6-methyl-3,7-dioxononanoyl-CoA + CoA <=> 7-Carboxy-4-methyl-5-oxoheptanoyl-CoA + Acetyl-CoA (R13483, EC 2.3.1.16). Catalysed by acetyl-CoA acyltransferase: ET471_15270.
  3,24-Dioxocholest-4-en-26-oyl-CoA => Propanoyl-CoA + 3-Oxochol-4-en-24-oyl-CoA. 3,24-Dioxocholest-4-en-26-oyl-CoA + CoA <=> 3-Oxochol-4-en-24-oyl-CoA + Propanoyl-CoA (R13467, EC 2.3.1.16). Catalysed by acetyl-CoA acyltransferase: ET471_15270.
  3,22-Dioxochol-4-en-24-oyl-CoA => Acetyl-CoA + 3-Oxopregnene-20-carboxyl-CoA. 3,22-Dioxochol-4-en-24-oyl-CoA + CoA <=> 3-Oxopregnene-20-carboxyl-CoA + Acetyl-CoA (R13471, EC 2.3.1.16). Catalysed by acetyl-CoA acyltransferase: ET471_15270.
